Organism: Homo sapiens
Evidence: text mining, prediction, high-throughput screens or automatic expansion of pathway diagrams; not curated as such by hand

Text-mined or predicted regulation:
- Transcription factors without a cited paper, each regulates transcription of [this gene product]: AHR, AR, ARNT, CEBPB, ELF3, FOS, GATA6, GTF2B, HIF1A, HNF1B, HOXA9, HOXB13, JUN, KLF4, LHX2, MAFF, MAFG, MAFK, NCOA3, NME2, NR5A2, OTX2, PAX8, PGR, POU2F1, POU4F2, PRDM1, RUNX2, SETDB1, SOX10, SOX11, TCF7L2, XBP1, ZNF217, ZNF750, ZNF92 [ReMap, DoRothEA confidence D]; CEBPA, CTCF, E2F1, MITF, PRDM14, RUNX1, STAT1, TFAP2C [PAZAR, DoRothEA confidence D]; ESR1, FOXA1, GATA2, GATA3, SOX2 [PAZAR, ReMap, DoRothEA confidence B]

Target: OFCC1
Identifier: Q8IZS5
Protein name: Orofacial cleft 1 candidate gene 1 protein